L-leucine biosynthesis in Noviherbaspirillum cavernae

Class: Amino-acid biosynthesis. Proteins placed by automatic annotation (unreviewed entries).

Sub-pathway: L-leucine from 3-methyl-2-oxobutanoate
Step 1 of 4: 2-isopropylmalate synthase (EC 2.3.3.13). Genes: leuA (D3870_10465, A0A418X1Q0), leuA (D3870_11410, A0A418X260)
  3-methyl-2-oxobutanoate + acetyl-CoA + H2O = (2S)-2-isopropylmalate + CoA + H(+) [RHEA:21524]
Step 2 of 4: 3-isopropylmalate dehydratase (EC 4.2.1.33). Genes: leuD (D3870_10705, A0A418X1T5), leuC (D3870_10715, A0A418X1W3)
  (2R,3S)-3-isopropylmalate = (2S)-2-isopropylmalate [RHEA:32287]
Step 3 of 4: 3-isopropylmalate dehydrogenase (EC 1.1.1.85). Genes: leuB (D3870_10700, A0A418X1V0)
  (2R,3S)-3-isopropylmalate + NAD(+) = 4-methyl-2-oxopentanoate + CO2 + NADH [RHEA:32271]
Step 4 of 4: branched-chain-amino-acid transaminase (EC 2.6.1.42). Genes: ilvE (D3870_03545, A0A418WYB2)
  L-isoleucine + 2-oxoglutarate = (S)-3-methyl-2-oxopentanoate + L-glutamate [RHEA:24801]
  L-leucine + 2-oxoglutarate = 4-methyl-2-oxopentanoate + L-glutamate [RHEA:18321]
  L-valine + 2-oxoglutarate = 3-methyl-2-oxobutanoate + L-glutamate [RHEA:24813]
